Pathway: Vitamin B6 metabolism - Momordica charantia (bitter melon)
KEGG pathway mcha00750
Organism: Momordica charantia (bitter melon) (Eukaryotes > Plants > Eudicots > Cucumber family)
Projected from a reference pathway through KEGG orthologs, so not all of it need apply to this organism.
Class: Metabolism > Metabolism of cofactors and vitamins

[Reactions]
2-Oxo-3-hydroxy-4-phosphobutanoate <=> O-Phospho-4-hydroxy-L-threonine. O-Phospho-4-hydroxy-L-threonine + 2-Oxoglutarate <=> 2-Oxo-3-hydroxy-4-phosphobutanoate + L-Glutamate (R05085, EC 2.6.1.52). Catalysed by phosphoserine aminotransferase: 111014764.
Pyridoxine phosphate => Pyridoxal phosphate. Pyridoxine phosphate + Oxygen <=> Hydrogen peroxide + Pyridoxal phosphate (R00278, EC 1.4.3.5). Catalysed by pyridoxamine 5'-phosphate oxidase: 111016386; pyridoxal 5'-phosphate synthase / NAD(P)H-hydrate epimerase: 111025403.
D-Ribose 5-phosphate + D-Glyceraldehyde 3-phosphate + L-Glutamine => Pyridoxal phosphate. D-Ribose 5-phosphate + D-Glyceraldehyde 3-phosphate + L-Glutamine <=> Pyridoxal phosphate + L-Glutamate + 3 H2O + Orthophosphate (R10089, EC 4.3.3.6). Catalysed by pyridoxal 5'-phosphate synthase pdxS subunit: RSR4 (111014984), 111015088; pyridoxal 5'-phosphate synthase pdxT subunit: PDX2 (111011333).
O-Phospho-4-hydroxy-L-threonine => 4-Hydroxy-L-threonine. O-Phospho-4-hydroxy-L-threonine + H2O <=> 4-Hydroxy-L-threonine + Orthophosphate (R05086, EC 4.2.3.1). Catalysed by threonine synthase: MTO2 (111016494), 111017808, 111021858.
Pyridoxine <=> Pyridoxal. Pyridoxine + NADP+ <=> Pyridoxal + NADPH + H+ (R01708, EC 1.1.1.65). Catalysed by pyridoxine 4-dehydrogenase: PLR1 (111009412).
Pyridoxal => Pyridoxal phosphate. ATP + Pyridoxal <=> ADP + Pyridoxal phosphate (R00174, EC 2.7.1.35). Catalysed by pyridoxine kinase: SOS4 (111013237).
Pyridoxal phosphate => Pyridoxal. Pyridoxal phosphate + H2O <=> Pyridoxal + Orthophosphate (R00173, EC 3.1.3.74). Catalysed by pyridoxal phosphate phosphatase PHOSPHO2: 111014454, 111016449, 111018867, 111019530.
Pyridoxine <=> Pyridoxal. Pyridoxine + Oxygen <=> Pyridoxal + Hydrogen peroxide (R01711, EC 1.4.3.5). Catalysed by pyridoxamine 5'-phosphate oxidase: 111016386; pyridoxal 5'-phosphate synthase / NAD(P)H-hydrate epimerase: 111025403.
Pyridoxine => Pyridoxine phosphate. ATP + Pyridoxine <=> ADP + Pyridoxine phosphate (R01909, EC 2.7.1.35). Catalysed by pyridoxine kinase: SOS4.
Pyridoxine phosphate => Pyridoxine. Pyridoxine + Orthophosphate <=> Pyridoxine phosphate + H2O (R01911, EC 3.1.3.74). Catalysed by pyridoxal phosphate phosphatase PHOSPHO2: 111014454, 111016449, 111018867, 111019530.
Pyridoxamine phosphate => Pyridoxal phosphate. Pyridoxamine phosphate + H2O + Oxygen <=> Pyridoxal phosphate + Ammonia + Hydrogen peroxide (R00277, EC 1.4.3.5). Catalysed by pyridoxamine 5'-phosphate oxidase: 111016386; pyridoxal 5'-phosphate synthase / NAD(P)H-hydrate epimerase: 111025403.
Pyridoxamine <=> Pyridoxal. Pyridoxamine + H2O + Oxygen <=> Pyridoxal + Ammonia + Hydrogen peroxide (R01710, EC 1.4.3.5). Catalysed by pyridoxamine 5'-phosphate oxidase: 111016386; pyridoxal 5'-phosphate synthase / NAD(P)H-hydrate epimerase: 111025403.
Pyridoxamine => Pyridoxamine phosphate. ATP + Pyridoxamine <=> ADP + Pyridoxamine phosphate (R02493, EC 2.7.1.35). Catalysed by pyridoxine kinase: SOS4.
Pyridoxamine phosphate => Pyridoxamine. Pyridoxamine + Orthophosphate <=> Pyridoxamine phosphate + H2O (R02494, EC 3.1.3.74). Catalysed by pyridoxal phosphate phosphatase PHOSPHO2: 111014454, 111016449, 111018867, 111019530.

[Compounds on the reference map, across all species]
Pyridoxal phosphate; L-Glutamine; D-Ribose 5-phosphate; D-Glyceraldehyde 3-phosphate; Succinate semialdehyde; Pyridoxal; Glycolaldehyde; D-Erythrose 4-phosphate; Pyridoxine; Pyridoxamine; Pyridoxine phosphate; Pyridoxamine phosphate; 4-Pyridoxate; 4-Pyridoxolactone; 2-(Acetamidomethylene)succinate; 3-Hydroxy-2-methylpyridine-5-carboxylate; 4-Phospho-D-erythronate; 2-(Hydroxymethyl)-4-oxobutanoate; 3-Hydroxy-2-methylpyridine-4,5-dicarboxylate; 2-(Hydroxymethyl)-3-(acetamidomethylene)succinate; 3-Hydroxy-4-hydroxymethyl-2-methylpyridine-5-carboxylate; 2-Methyl-3-hydroxy-5-formylpyridine-4-carboxylate; Isopyridoxal; 5-Pyridoxolactone; 2-Oxo-3-hydroxy-4-phosphobutanoate; O-Phospho-4-hydroxy-L-threonine; 4-Hydroxy-L-threonine; 2-Amino-3-oxo-4-phosphonooxybutyrate; 3-Amino-2-oxopropyl phosphate

[Modules complete in this genome]
Pyridoxal phosphate biosynthesis, R5P + glyceraldehyde-3P + glutamine => pyridoxal-P (M00916)

[Related pathways]
Glycolysis / Gluconeogenesis; Pentose phosphate pathway; Glyoxylate and dicarboxylate metabolism; Butanoate metabolism; Thiamine metabolism
